Ubiquinone biosynthesis in Rhodovastum atsumiense G2-11

Genome GCF_937425535.1 (Alphaproteobacteria); 5 of 9 orthologous groups present.

- UbiA, 4-hydroxybenzoate polyprenyltransferase (COG0382; EC 2.5.1.39): NBY65_RS07705 (WP_150041904.1, 308 aa), NBY65_RS11285 (WP_150040139.1, 300 aa)
  an all-trans-polyprenyl diphosphate + 4-hydroxybenzoate = a 4-hydroxy-3-(all-trans-polyprenyl)benzoate + diphosphate
- UbiH, 2-polyprenyl-6-methoxyphenol hydroxylase (COG0654; EC 1.14.13.240): NBY65_RS03245 (WP_150045336.1, 396 aa), NBY65_RS04845 (WP_150039460.1, 557 aa), NBY65_RS09955 (WP_150042335.1, 403 aa), NBY65_RS10645 (WP_150044870.1, 412 aa), NBY65_RS19565 (WP_150044163.1, 383 aa), NBY65_RS26870 (WP_150043940.1, 411 aa)
  a 2-(all-trans-polyprenyl)phenol + NADPH + O2 + H(+) = a 3-(all-trans-polyprenyl)benzene-1,2-diol + NADP(+) + H2O
- AarF, Probable protein kinase of UbiI (COG0661): NBY65_RS03090 (WP_150042780.1, 454 aa)
- UbiG, 2-polyprenyl-6-hydroxyphenol methylase (COG2227; EC 2.1.1.222): NBY65_RS03465 (WP_150044808.1, 257 aa), NBY65_RS06020 (WP_162530336.1, 255 aa), NBY65_RS07900 (WP_150040483.1, 534 aa), NBY65_RS08495 (WP_150040589.1, 233 aa), NBY65_RS08680 (WP_150042471.1, 414 aa), NBY65_RS11325 (WP_150040132.1, 233 aa), NBY65_RS16380 (WP_150042131.1, 241 aa), NBY65_RS18410 (WP_150045598.1, 210 aa), NBY65_RS20135 (WP_162530718.1, 224 aa), NBY65_RS22700 (WP_150041559.1, 234 aa), NBY65_RS27690 (WP_239002631.1, 227 aa), NBY65_RS29510 (WP_250265842.1, 346 aa), NBY65_RS30010 (WP_250265949.1, 444 aa)
  a 3-(all-trans-polyprenyl)benzene-1,2-diol + S-adenosyl-L-methionine = a 2-methoxy-6-(all-trans-polyprenyl)phenol + S-adenosyl-L-homocysteine + H(+)
- COQ7, Demethoxyubiquinone hydroxylase (COG2941; EC 1.14.99.60): NBY65_RS27150 (WP_150044411.1, 183 aa)
  a 5-methoxy-2-methyl-3-(all-trans-polyprenyl)benzene-1,4-diol + AH2 + O2 = a 3-demethylubiquinol + A + H2O
Not found in this genome: UbiC (COG3161), UbiD (COG0043), UbiX (COG0163), COQ4 (COG5031)
